Organism: Phyllostachys edulis
Source: MapMan bin assignment (PLAZA 5.0)

SUN-WIP complex (11):
PH02Gene17697, PH02Gene07559, PH02Gene20058, PH02Gene13212, PH02Gene37561, PH02Gene16331, PH02Gene31244, PH02Gene37727, PH02Gene30252, PH02Gene04014, PH02Gene18463

Myosin-SUN-WIP adaptor (4):
PH02Gene23155, PH02Gene22430, PH02Gene22902, PH02Gene37617

MapMan bin: Cytoskeleton organisation > nuclear dynamics > nuclear movement
Identifier: 20.4.2
Parent bin: Cytoskeleton organisation > nuclear dynamics
Child terms with annotated genes: Cytoskeleton organisation > nuclear dynamics > nuclear movement > SUN-WIP cytoskeleton-nucleoskeleton-linker complex (11); Cytoskeleton organisation > nuclear dynamics > nuclear movement > myosin-SUN-WIP adaptor (WIT) (4)
